One subsystem of 1891186.3 (emmamglass/ProbioticsAndWomensHealth), a genome-scale metabolic model of Vibrio aphrogenes: 12 reactions and 15 genes.
The model file names no subsystems; reactions are grouped by the subsystem or pathway that their identifiers have in BiGG, VMH, KEGG or MetaCyc, so a group may be only a fragment of its pathway.
Identifiers like pgb:H744_2c0474 are KEGG genes, often of other species, which seem to stand in for this genome's matching genes.

1. UDP glucuronic epimerase, EC 5.1.3.6
   UDPglucuronate <=> UDPgalacturonate  (cytosol)
   Genes: pgb:H744_2c0474 or deo:CAY53_10930

2. beta-D-Glucose 1-phosphate 1,6-phosphomutase, EC 5.4.2.6
   beta-D-Glucose 1-phosphate <=> beta-D-Glucose 6-phosphate  (cytosol)
   Genes: sphz:E3D81_08055 or ttr:Tter_0876

3. D-Glucoside glucohydrolase, EC 3.2.1.21
   D-Glucoside + H2O <=> ROH + D-Glucose  (cytosol)
   Genes: now:GBF35_11770 or noa:BKM31_32915

4. Cellobiose Glucohydrolase, EC 3.2.1.21
   CELB + H2O <=> 2 beta-D-Glucose  (cytosol)
   Genes: now:GBF35_11770 or noa:BKM31_32915

5. rxn11965, EC 2.7.1.69
   TRHL + Protein N-pros-phosphohistidine <=> Trehalose 6-phosphate + Protein histidine  (cytosol)
   Genes: vas:GT360_04025

6. Protein-N(pai)-phosphohistidine:sugar N(pai)-phosphotransferase, EC 2.7.1.69
   Maltose + Protein N-pros-phosphohistidine <=> maltose-6-phosphate + Protein histidine  (cytosol)
   Genes: vas:GT360_04025 or vta:A2460

7. R06212, EC 2.7.1.69
   Sucrose + Protein N-pros-phosphohistidine <=> 6-Phosphosucrose + Protein histidine  (cytosol)
   Genes: blab:EYS05_06370

8. Sucrose-Phosphatase, EC 3.1.3.24
   6-Phosphosucrose + H2O => Sucrose + Phosphate  (cytosol)
   Genes: nhl:Nhal_2558

9. R06088, EC 3.2.1.20, 3.2.1.26, 3.2.1.48
   H2O + Sucrose <=> FRUCTOSE + ALPHA-D-GLUCOSE  (cytosol)
   Genes: kpj:N559_3834

10. Sucrose:Phosphate Alpha-D-Glucosyltransferase, EC 2.4.1.7
   Phosphate + Sucrose <=> D-Fructose + Glucose-1-phosphate  (cytosol)
   Genes: amk:AMBLS11_10070

11. Beta-Fructofuranosidase, EC 3.2.1.26
   H2O + 6-Phosphosucrose <=> D-glucose-6-phosphate + D-Fructose  (cytosol)
   Genes: kpj:N559_3834

12. 1,4-alpha-D-Glucan:orthophosphate alpha-D-glucosyltransferase, EC 2.4.1.1
   Amylose + Glucose-1-phosphate <=> Starch + Phosphate  (cytosol)
   Genes: pgb:H744_1c1024 or theu:HPC62_18380 or let:O77CONTIG1_04657

Genes: pgb:H744_2c0474, deo:CAY53_10930, sphz:E3D81_08055, ttr:Tter_0876, now:GBF35_11770, noa:BKM31_32915, vas:GT360_04025, vta:A2460, nhl:Nhal_2558, pgb:H744_1c1024, theu:HPC62_18380, let:O77CONTIG1_04657, kpj:N559_3834, amk:AMBLS11_10070, blab:EYS05_06370

Subsystem: Starch and sucrose metabolism